One subsystem of KBase model GCF_001477625.1, a genome-scale metabolic model of Paucibacter sp. KCTC 42545: 26 reactions and 30 genes.
The model file names no subsystems; reactions are grouped by the subsystem or pathway that their identifiers have in BiGG, VMH, KEGG or MetaCyc, so a group may be only a fragment of its pathway.

- NH3 + 2,5-Dioxopentanoate -> H2O + H+ + 1-Pyrroline-4-hydroxy-2-carboxylate in the cytosol. 1-Pyrroline-4-hydroxy-2-carboxylate aminohydrolase (decyclizing) (EC 3.5.4.22), encoded by AT984_RS10630. KEGG R02280.
- H2O + L-Arginine -> NH3 + Citrulline in the cytosol. L-Arginine iminohydrolase (EC 3.5.3.6), encoded by AT984_RS03610. KEGG R00552.
- O2 + D-Proline -> H2O2 + H+ + 1-Pyrroline-2-carboxylate in the cytosol. D-Proline:oxygen oxidoreductase (deaminating) (EC 1.4.3.3), encoded by AT984_RS00140. KEGG R02894.
- 2-Oxoglutarate + N-Acetylornithine <-> L-Glutamate + 2-Acetamido-5-oxopentanoate in the cytosol. N2-Acetyl-L-ornithine:2-oxoglutarate aminotransferase (EC 2.6.1.11), encoded by AT984_RS10270. KEGG R02283.
- ATP + L-Glutamate <-> ADP + L-Glutamyl 5-phosphate in the cytosol. ATP:L-glutamate 5-phosphotransferase (EC 2.7.2.11), encoded by AT984_RS14520. KEGG R00239.
- NADPH + H+ + L-Glutamyl 5-phosphate -> NADP + Phosphate + L-Glutamate5-semialdehyde in the cytosol. L-glutamate-5-semialdehyde:NADP+ 5-oxidoreductase (phosphorylating) (EC 1.2.1.41), encoded by AT984_RS16365. KEGG R03313.
- L-Glutamate5-semialdehyde -> H2O + H+ + 1-Pyrroline-5-carboxylate in the cytosol. L-glutamate 5-semialdehyde dehydratase (spontaneous), no gene assigned. KEGG R03314.
- NADP + L-Proline <-> NADPH + 2 H+ + 1-Pyrroline-5-carboxylate in the cytosol. L-Proline:NADP+ 5-oxidoreductase (EC 1.5.1.2), encoded by AT984_RS19055. KEGG R01251.
- NAD + L-Proline <-> NADH + 2 H+ + 1-Pyrroline-5-carboxylate in the cytosol. L-Proline:NAD+ 5-oxidoreductase (EC 1.5.1.2), encoded by AT984_RS19055. KEGG R01248.
- Acetyl-CoA + L-Glutamate -> CoA + H+ + N-Acetyl-L-glutamate in the cytosol. Acetyl-CoA:L-glutamate N-acetyltransferase (EC 2.3.1.1), encoded by AT984_RS02450 and AT984_RS12140. KEGG R00259.
- L-Glutamate + N-Acetylornithine <-> Ornithine + N-Acetyl-L-glutamate in the cytosol. N2-Acetyl-L-ornithine:L-glutamate N-acetyltransferase (EC 2.3.1.35), encoded by AT984_RS02450. KEGG R02282.
- Ornithine + H+ -> CO2 + Putrescine in the cytosol. L-ornithine carboxy-lyase (putrescine-forming) (EC 4.1.1.17), encoded by AT984_RS08650. KEGG R00670.
- Ornithine -> NH3 + L-Proline in the cytosol. L-ornithine ammonia-lyase (cyclizing; L-proline-forming) (EC 4.3.1.12), encoded by AT984_RS14370 and AT984_RS02610. KEGG R00671.
- O2 + 2-Oxoglutarate + L-Proline -> CO2 + Succinate + trans-4-Hydroxy-L-proline in the cytosol. L-Proline,2-oxoglutarate:oxygen oxidoreductase (4-hydroxylating) (EC 1.14.11.2, 1.14.11.57), encoded by AT984_RS06555 and AT984_RS20395. KEGG R01252.
- H2O + N-Succinyl-L-glutamate <-> L-Glutamate + Succinate in the cytosol. N-succinyl-L-glutamate amidohydrolase (EC 3.5.1.96), encoded by AT984_RS07295. KEGG R00411.
- trans-4-Hydroxy-L-proline <-> cis-4-Hydroxy-D-proline in the cytosol. trans-4-Hydroxy-L-proline 2-epimerase (EC 5.1.1.8), encoded by AT984_RS00145. KEGG R03296.
- O2 + cis-4-Hydroxy-D-proline -> H2O2 + H+ + 1-Pyrroline-4-hydroxy-2-carboxylate in the cytosol. cis-4-Hydroxy-D-proline:oxygen oxidoreductase (deaminating) (EC 1.4.3.3), encoded by AT984_RS00140. KEGG R04221.
- Ornithine + Carbamoylphosphate -> Phosphate + H+ + Citrulline in the cytosol. Carbamoyl-phosphate:L-ornithine carbamoyltransferase (EC 2.1.3.3), encoded by AT984_RS10275 and AT984_RS03605. KEGG R01398.
- ATP + N-Acetyl-L-glutamate <-> ADP + n-acetylglutamyl-phosphate in the cytosol. ATP:N-acetyl-L-glutamate 5-phosphotransferase (EC 2.7.2.8), encoded by AT984_RS13930. KEGG R02649.
- NADPH + H+ + n-acetylglutamyl-phosphate -> NADP + Phosphate + 2-Acetamido-5-oxopentanoate in the cytosol. N-acetyl-L-glutamate-5-semialdehyde:NADP+ 5-oxidoreductase (phosphrylating) (EC 1.2.1.38), encoded by AT984_RS18580. KEGG R03443.
- L-Arginine + H+ -> CO2 + Agmatine in the cytosol. L-arginine carboxy-lyase (agmatine-forming) (EC 4.1.1.19), encoded by (AT984_RS10980 and AT984_RS10965) or AT984_RS08650. KEGG R00566.
- H2O + Agmatine -> Urea + Putrescine in the cytosol. Agmatine amidinohydrolase (EC 3.5.3.11), encoded by AT984_RS19405. KEGG R01157.
- L-Arginine + Succinyl-CoA -> CoA + H+ + N2-Succinyl-L-arginine in the cytosol. succinyl-CoA:L-arginine N2-succinyltransferase (EC 2.3.1.109), encoded by AT984_RS11185. KEGG R00832.
- H2O + L-Arginine -> Ornithine + Urea in the cytosol. L-Arginine amidinohydrolase (EC 3.5.3.1), encoded by AT984_RS13400. KEGG R00551.
- H2O + NADP + 4-Aminobutanal -> NADPH + 2 H+ + GABA in the cytosol. 4-Aminobutyraldehyde:NAD+ oxidoreductase (EC 1.2.1.3), encoded by AT984_RS07975 and AT984_RS05820 and AT984_RS07330 and AT984_RS07935 and AT984_RS17430. KEGG R01986.
- H2O + NAD + 4-Aminobutanal -> NADH + 2 H+ + GABA in the cytosol. 4-aminobutanal:NAD+ 1-oxidoreductase (EC 1.2.1.-, 1.2.1.19, 1.2.1.3), encoded by AT984_RS07975 and AT984_RS05820 and AT984_RS07330 and AT984_RS07935 and AT984_RS17430. KEGG R02549.

Subsystem: Arginine and proline metabolism